Hyaluronan biosynthesis in Vicugna pacos

Class: Glycan biosynthesis. Proteins placed by automatic annotation (unreviewed entries).

Member: hyaluronan synthase (EC 2.4.1.212). Genes: HAS2 (A0A6I9IGR2)
  [hyaluronan](n) + UDP-N-acetyl-alpha-D-glucosamine = N-acetyl-beta-D-glucosaminyl-(1->4)-[hyaluronan](n) + UDP + H(+) [RHEA:20465]
  N-acetyl-beta-D-glucosaminyl-(1->4)-[hyaluronan](n) + UDP-alpha-D-glucuronate = [hyaluronan](n+1) + UDP + H(+) [RHEA:12528]
